Metabolic network rhea_XANOR of Xanthomonas oryzae pv. oryzae (strain KACC10331 / KXO85): one group of reactions.

- glutamate 5-kinase: ADP + L-glutamyl 5-phosphate <=> ATP + L-glutamate [generic compartment 1]. Genes: XOO2666
- pantothenate kinase: ADP + H(+) + (R)-4'-phosphopantothenate <=> ATP + (R)-pantothenate [generic compartment 1]. Genes: XOO0429
- shikimate kinase: ADP + 3-phosphoshikimate + H(+) <=> ATP + shikimate [generic compartment 1]. Genes: XOO1244
- thymidine kinase: ADP + H(+) + dTMP <=> ATP + thymidine [generic compartment 1]. Genes: XOO0241
- L-threonylcarbamoyladenylate synthase: hydrogencarbonate + ATP + L-threonine <=> diphosphate + L-threonylcarbamoyladenylate + H2O [generic compartment 1]. Genes: XOO0578
- anhydro-N-acetylmuramic acid kinase: N-acetyl-beta-D-muramate 6-phosphate + ADP + H(+) <=> ATP + 1,6-anhydro-N-acetyl-beta-muramate + H2O [generic compartment 1]. Genes: XOO0512
- 4-(cytidine 5'-diphospho)-2-C-methyl-D-erythritol kinase: ADP + 4-CDP-2-C-methyl-D-erythritol 2-phosphate + H(+) <=> ATP + 4-CDP-2-C-methyl-D-erythritol [generic compartment 1]. Genes: XOO3604
- 2-C-methyl-D-erythritol 4-phosphate cytidylyltransferase: CTP + H(+) + 2-C-methyl-D-erythritol 4-phosphate <=> diphosphate + 4-CDP-2-C-methyl-D-erythritol [generic compartment 1]. Genes: XOO2961
- [protein-PII] uridylyltransferase: [protein-PII]-L-tyrosine + UTP <=> [protein-PII]-uridylyl-L-tyrosine + diphosphate [generic compartment 1]. Genes: XOO1984
- nucleoside-diphosphate kinase: ADP + a ribonucleoside 5'-triphosphate <=> ATP + a ribonucleoside 5'-diphosphate [generic compartment 1]. Genes: XOO2535
- DNA-directed RNA polymerase: RNA(n) + a ribonucleoside 5'-triphosphate <=> diphosphate + RNA(n+1) [generic compartment 1]. Genes: XOO3558 or XOO3591 or XOO3590 or XOO1148
- polyribonucleotide nucleotidyltransferase: RNA(n) + a ribonucleoside 5'-diphosphate <=> RNA(n+1) + phosphate [generic compartment 1]. Genes: XOO3214
- DNA-directed DNA polymerase: diphosphate + DNA(n+1) <=> DNA(n) + a 2'-deoxyribonucleoside 5'-triphosphate [generic compartment 1]. Genes: XOO3439
- 3-deoxy-manno-octulosonate cytidylyltransferase: CTP + 3-deoxy-alpha-D-manno-oct-2-ulosonate <=> diphosphate + CMP-3-deoxy-beta-D-manno-octulosonate [generic compartment 1]. Genes: XOO2295
- nucleoside-diphosphate kinase: ADP + a 2'-deoxyribonucleoside 5'-triphosphate <=> ATP + a 2'-deoxyribonucleoside 5'-diphosphate [generic compartment 1]. Genes: XOO2535
- [pyruvate, water dikinase] kinase: [pyruvate, water dikinase] + ADP <=> [pyruvate, water dikinase]-phosphate + AMP [generic compartment 1]. Genes: XOO2212
- ([Pyruvate, water dikinase] phosphate) phosphotransferase: [pyruvate, water dikinase] + diphosphate <=> [pyruvate, water dikinase]-phosphate + phosphate [generic compartment 1]. Genes: XOO2212
- protein adenylyltransferase: L-tyrosyl-[protein] + ATP <=> O-(5'-adenylyl)-L-tyrosyl-[protein] + diphosphate [generic compartment 1]. Genes: XOO2718
- protein adenylyltransferase: L-threonyl-[protein] + ATP <=> 3-O-(5'-adenylyl)-L-threonyl-[protein] + diphosphate [generic compartment 1]. Genes: XOO2718
- protein adenylyltransferase: 3-O-(5'-adenylyl)-L-seryl-[protein] + diphosphate <=> L-seryl-[protein] + ATP [generic compartment 1]. Genes: XOO2718
- guanylate kinase: GMP + ATP <=> GDP + ADP [generic compartment 1]. Genes: XOO1145
- UMP kinase: UDP + ADP <=> UMP + ATP [generic compartment 1]. Genes: XOO1974
- pantetheine-phosphate adenylyltransferase: 3'-dephospho-CoA + diphosphate <=> ATP + H(+) + (R)-4'-phosphopantetheine [generic compartment 1]. Genes: XOO2508
- (d)CMP kinase: CDP + ADP <=> CMP + ATP [generic compartment 1]. Genes: XOO2179
- dephospho-CoA kinase: 3'-dephospho-CoA + ATP <=> ADP + CoA + H(+) [generic compartment 1]. Genes: XOO1583
- phosphoglycerate kinase: (2R)-3-phospho-glyceroyl phosphate + ADP <=> ATP + (2R)-3-phosphoglycerate [generic compartment 1]. Genes: XOO3415
- UDP-N-acetylglucosamine diphosphorylase: UTP + N-acetyl-alpha-D-glucosamine 1-phosphate + H(+) <=> diphosphate + UDP-N-acetyl-alpha-D-glucosamine [generic compartment 1]. Genes: XOO0736
- phospho-N-acetylmuramoyl-pentapeptide-transferase: UMP + di-trans,octa-cis-undecaprenyl diphospho-N-acetyl-alpha-D-muramoyl-L-alanyl-D-glutamyl-meso-2,6-diaminopimeloyl-D-alanyl-D-alanine <=> di-trans,octa-cis-undecaprenyl phosphate + UDP-N-acetyl-alpha-D-muramoyl-L-alanyl-gamma-D-glutamyl-meso-2,6-diaminopimeloyl-D-alanyl-D-alanine [generic compartment 1]. Genes: XOO3828
- glucokinase: ADP + D-glucose 6-phosphate + H(+) <=> D-glucose + ATP [generic compartment 1]. Genes: XOO2315
- tetraacyldisaccharide 4'-kinase: ADP + a lipid IVA <=> a lipid A disaccharide + ATP [generic compartment 1]. Genes: XOO2296
- 3-deoxy-D-manno-octulosonic acid kinase: ADP + a 4-O-phospho-alpha-Kdo-(2->6)-lipid IVA <=> an alpha-Kdo-(2->6)-lipid IVA + ATP [generic compartment 1]. Genes: XOO1057
- adenylate kinase: 2 ADP <=> AMP + ATP [generic compartment 1]. Genes: XOO0963
- (d)CMP kinase: ADP + dCDP <=> ATP + dCMP [generic compartment 1]. Genes: XOO2179
- dTMP kinase: ADP + dTDP <=> ATP + dTMP [generic compartment 1]. Genes: XOO0431

Group: Transferases: transferring phosphorus-containing groups (EC 2.7)
